DTTP biosynthesis in Candidatus Xianfuyuplasma coldseepsis

Class: Pyrimidine metabolism. Proteins placed by automatic annotation (unreviewed entries).

Member: thymidylate synthase (EC 2.1.1.45). Genes: thyA (G4Z02_08720, A0A7L7KUZ6)
  dUMP + (6R)-5,10-methylene-5,6,7,8-tetrahydrofolate = 7,8-dihydrofolate + dTMP [RHEA:12104]
